# immunodeficiency 127

Organism: Mus musculus
Source: Rat Genome Database disease ontology annotations
Evidence codes: ISO sequence orthology

A primary immunodeficiency disease that is characterized by increased susceptibility to recurrent pulmonary infection with Mycobacterium tuberculosis and that has material basis in homozygous mutation in the TNF gene on chromosome 6p21.

Genes annotated directly (2):
- Thoc2 (THO complex 2): ISO from ClinVar
- Tnf (tumor necrosis factor): ISO from ClinVar | susceptibility, ISO from OMIM

Identifier: DOID:0061092
Synonyms: IMD127; Immunodeficiency 127, mycobacteriosis, autosomal recessive
Parent terms: is a autosomal recessive disease; is a primary immunodeficiency disease
